A KEGG organism pathway
Organism: Amphritea japonica (Prokaryotes > Bacteria > other Gammaproteobacteria > Amphritea)
The steps and any description are KEGG's general ones. This genome's genes are matched to them by orthology.

Reaction sequence 1
1) Acetyl-CoA + Oxaloacetate <=> Citrate. Citrate + CoA <=> Acetyl-CoA + H2O + Oxaloacetate (R00351, EC 2.3.3.1). Catalysed by citrate synthase: gltA (AMJAP_1378).
2) Citrate <=> Isocitrate. Citrate <=> cis-Aconitate + H2O (R01325, EC 4.2.1.3). Catalysed by aconitate hydratase: AMJAP_1772; aconitate hydratase 2 / 2-methylisocitrate dehydratase: acnB (AMJAP_1771). Then: Isocitrate <=> cis-Aconitate + H2O (R01900, EC 4.2.1.3). Catalysed by aconitate hydratase: AMJAP_1772; aconitate hydratase 2 / 2-methylisocitrate dehydratase: acnB. Alternatively: Citrate <=> Isocitrate (R01324, EC 4.2.1.3). Catalysed by aconitate hydratase: AMJAP_1772; aconitate hydratase 2 / 2-methylisocitrate dehydratase: acnB.
3) Isocitrate => 2-Oxoglutarate. Isocitrate + NADP+ <=> Oxalosuccinate + NADPH + H+ (R01899, EC 1.1.1.42). Catalysed by isocitrate dehydrogenase: icd (AMJAP_1762). Then: Oxalosuccinate <=> 2-Oxoglutarate + CO2 (R00268, EC 1.1.1.42). Catalysed by isocitrate dehydrogenase: icd. Alternatively: Isocitrate + NADP+ <=> 2-Oxoglutarate + CO2 + NADPH + H+ (R00267, EC 1.1.1.42). Catalysed by isocitrate dehydrogenase: icd.
4) 2-Oxoglutarate + Enzyme N6-(lipoyl)lysine => [Dihydrolipoyllysine-residue succinyltransferase] S-succinyldihydrolipoyllysine. 2-Oxoglutarate + Thiamin diphosphate <=> 3-Carboxy-1-hydroxypropyl-ThPP + CO2 (R00621, EC 1.2.4.2). Catalysed by 2-oxoglutarate dehydrogenase E1 component: sucA (AMJAP_1383). Then: 3-Carboxy-1-hydroxypropyl-ThPP + Enzyme N6-(lipoyl)lysine <=> [Dihydrolipoyllysine-residue succinyltransferase] S-succinyldihydrolipoyllysine + Thiamin diphosphate (R03316, EC 1.2.4.2). Catalysed by 2-oxoglutarate dehydrogenase E1 component: sucA. Alternatively: 2-Oxoglutarate + Enzyme N6-(lipoyl)lysine <=> [Dihydrolipoyllysine-residue succinyltransferase] S-succinyldihydrolipoyllysine + CO2 (R01700, EC 1.2.4.2). Catalysed by 2-oxoglutarate dehydrogenase E1 component: sucA.
5) [Dihydrolipoyllysine-residue succinyltransferase] S-succinyldihydrolipoyllysine <=> Succinyl-CoA + Enzyme N6-(dihydrolipoyl)lysine. Succinyl-CoA + Enzyme N6-(dihydrolipoyl)lysine <=> CoA + [Dihydrolipoyllysine-residue succinyltransferase] S-succinyldihydrolipoyllysine (R02570, EC 2.3.1.61). Catalysed by 2-oxoglutarate dehydrogenase E2 component (dihydrolipoamide succinyltransferase): sucB (AMJAP_1384).
6) Enzyme N6-(dihydrolipoyl)lysine <=> Enzyme N6-(lipoyl)lysine. Enzyme N6-(dihydrolipoyl)lysine + NAD+ <=> Enzyme N6-(lipoyl)lysine + NADH + H+ (R07618, EC 1.8.1.4). Catalysed by dihydrolipoyl dehydrogenase: lpd (AMJAP_1385).
7) Succinyl-CoA <=> Succinate. ATP + Succinate + CoA <=> ADP + Orthophosphate + Succinyl-CoA (R00405, EC 6.2.1.5). Catalysed by succinyl-CoA synthetase alpha subunit: sucD (AMJAP_1387); succinyl-CoA synthetase beta subunit: sucC (AMJAP_1386).
8) Succinate <=> Fumarate. Quinone + Succinate <=> Hydroquinone + Fumarate (R02164, EC 1.3.5.1). Catalysed by succinate dehydrogenase flavoprotein subunit: sdhA (AMJAP_1381); succinate dehydrogenase iron-sulfur subunit: sdhB (AMJAP_1382); succinate dehydrogenase cytochrome b subunit: sdhC (AMJAP_1379); succinate dehydrogenase membrane anchor subunit: sdhD (AMJAP_1380).
9) Fumarate <=> (S)-Malate. (S)-Malate <=> Fumarate + H2O (R01082, EC 4.2.1.2). Catalysed by fumarate hydratase, class I: fumA (AMJAP_2653).
10) (S)-Malate => Oxaloacetate. (S)-Malate + NAD+ <=> Oxaloacetate + NADH + H+ (R00342, EC 1.1.1.37). Catalysed by malate dehydrogenase: mdh (AMJAP_1623). Alternatively: (S)-Malate + Quinone <=> Oxaloacetate + Hydroquinone (R00361, EC 1.1.5.4). Catalysed by malate dehydrogenase (quinone): mqo (AMJAP_2000).

Reaction sequence 2
1) Pyruvate + Thiamin diphosphate => 2-(alpha-Hydroxyethyl)thiamine diphosphate. Pyruvate + Thiamin diphosphate <=> 2-(alpha-Hydroxyethyl)thiamine diphosphate + CO2 (R00014, EC 1.2.4.1). Catalysed by pyruvate dehydrogenase E1 component: aceE (AMJAP_0843).
2) 2-(alpha-Hydroxyethyl)thiamine diphosphate + Enzyme N6-(lipoyl)lysine <=> [Dihydrolipoyllysine-residue acetyltransferase] S-acetyldihydrolipoyllysine + Thiamin diphosphate (R03270, EC 1.2.4.1). Catalysed by pyruvate dehydrogenase E1 component: aceE.
3) [Dihydrolipoyllysine-residue acetyltransferase] S-acetyldihydrolipoyllysine <=> Acetyl-CoA + Enzyme N6-(dihydrolipoyl)lysine. Acetyl-CoA + Enzyme N6-(dihydrolipoyl)lysine <=> CoA + [Dihydrolipoyllysine-residue acetyltransferase] S-acetyldihydrolipoyllysine (R02569, EC 2.3.1.12). Catalysed by pyruvate dehydrogenase E2 component (dihydrolipoyllysine-residue acetyltransferase): AMJAP_0844.
Alternative to steps 1-3: Pyruvate => Acetyl-CoA. Pyruvate + CoA + NAD+ <=> Acetyl-CoA + CO2 + NADH + H+ (R00209, EC 1.2.1.104). Catalysed by pyruvate dehydrogenase E1 component: aceE; dihydrolipoyl dehydrogenase: lpd; pyruvate dehydrogenase E2 component (dihydrolipoyllysine-residue acetyltransferase): AMJAP_0844. Alternatively: 2 Reduced ferredoxin + Acetyl-CoA + CO2 + 2 H+ <=> 2 Oxidized ferredoxin + Pyruvate + CoA (R01196, EC 1.2.7.1). Catalysed by pyruvate-ferredoxin/flavodoxin oxidoreductase: nifJ (AMJAP_1720). Alternatively: Pyruvate + CoA + Oxidized flavodoxin <=> Acetyl-CoA + CO2 + Reduced flavodoxin (R10866, EC 1.2.8.1). Catalysed by pyruvate-ferredoxin/flavodoxin oxidoreductase: nifJ.
4) Enzyme N6-(dihydrolipoyl)lysine <=> Enzyme N6-(lipoyl)lysine. Reaction R07618 (lpd), as in step 6 of reaction sequence 1.

Further reactions
Oxaloacetate => Phosphoenolpyruvate. ATP + Oxaloacetate <=> ADP + Phosphoenolpyruvate + CO2 (R00341, EC 4.1.1.49). Catalysed by phosphoenolpyruvate carboxykinase (ATP): pckA (AMJAP_3250).

The pathway described above: Citrate cycle (TCA cycle) - Amphritea japonica
KEGG pathway ajp00020
Class: Metabolism > Carbohydrate metabolism

Modules complete in this genome
Citrate cycle, first carbon oxidation, oxaloacetate => 2-oxoglutarate (M00010)
Citrate cycle, second carbon oxidation, 2-oxoglutarate => oxaloacetate (M00011)
Gluconeogenesis, oxaloacetate => fructose-6P (M00003)
Citrate cycle (TCA cycle, Krebs cycle) (M00009)
Pyruvate oxidation, pyruvate => acetyl-CoA (M00307)
Methylcitrate cycle (M00982)
